Organism: Tarenaya hassleriana
Source: MapMan bin assignment (PLAZA 5.0)

Component (2):
THA.LOC104800875, THA.LOC104826212

Component ATG2 (1):
THA.LOC104800351

Component ATG18 (12):
THA.LOC104798836, THA.LOC104800002, THA.LOC104801208, THA.LOC104803217, THA.LOC104803529, THA.LOC104805847, THA.LOC104808421, THA.LOC104809695, THA.LOC104813412, THA.LOC104816502, THA.LOC104817503, THA.LOC104821048

MapMan bin: Protein homeostasis > autophagy > phagophore expansion > membrane shuttling > ATG9-2-18 membrane-recruiting complex
Identifier: 19.3.3.5.1
Parent bin: Protein homeostasis > autophagy > phagophore expansion > membrane shuttling
Child terms with annotated genes: Protein homeostasis > autophagy > phagophore expansion > membrane shuttling > ATG9-2-18 membrane-recruiting complex > component ATG9 (2); Protein homeostasis > autophagy > phagophore expansion > membrane shuttling > ATG9-2-18 membrane-recruiting complex > component ATG2 (1); Protein homeostasis > autophagy > phagophore expansion > membrane shuttling > ATG9-2-18 membrane-recruiting complex > component ATG18 (12)
